Phosphatidylglycerol biosynthesis in Haemonchus placei

Class: Phospholipid metabolism. Proteins placed by automatic annotation (unreviewed entries).

Sub-pathway: phosphatidylglycerol from CDP-diacylglycerol
Step 1 of 2: CDP-diacylglycerol--glycerol-3-phosphate 1-phosphatidyltransferase (EC 2.7.8.5). Genes: HPLM_LOCUS14760 (A0A0N4WT65), HPLM_LOCUS21665 (A0A0N4XBD1)
  a CDP-1,2-diacyl-sn-glycerol + sn-glycerol 3-phosphate = a 1,2-diacyl-sn-glycero-3-phospho-(1'-sn-glycero-3'-phosphate) + CMP + H(+) [RHEA:12593]
